Multi-process regulation > G-protein-dependent signalling
Capsicum annuum, MapMan bin assignment (PLAZA 5.0)

Identifier: 27.9
Parent bin: Multi-process regulation
Child terms with annotated genes: Multi-process regulation > G-protein-dependent signalling > heterotrimeric G-protein complex (11); Multi-process regulation > G-protein-dependent signalling > G-protein signalling regulator (RGS1) (1)

Multi-process regulation > G-protein-dependent signalling > heterotrimeric G-protein complex (11):
- CAN.G836.25
- CAN.G947.19
- CAN.G773.24
- CAN.G749.11
- CAN.G137.25
- CAN.G595.3
- CAN.G322.89
- CAN.G6.2
- CAN.G884.16
- CAN.G637.37
- CAN.G940.19

Multi-process regulation > G-protein-dependent signalling > G-protein signalling regulator (RGS1) (1):
CAN.G49.9
